Gluconeogenesis in Parastrongyloides trichosuri

Class: Carbohydrate biosynthesis. Proteins placed by automatic annotation (unreviewed entries).

Member: fructose-bisphosphatase (EC 3.1.3.11). Genes: A0A0N5A3H5
  beta-D-fructose 1,6-bisphosphate + H2O = beta-D-fructose 6-phosphate + phosphate [RHEA:11064]
Member: triose-phosphate isomerase (EC 5.3.1.1). Genes: A0A0N4ZQT3
  D-glyceraldehyde 3-phosphate = dihydroxyacetone phosphate [RHEA:18585]
